Lipid metabolism > glycerolipid biosynthesis > phosphatidylglycerol > CDP-diacylglycerol synthase
Avicennia marina, MapMan bin assignment (PLAZA 5.0)

Identifier: 5.2.7.1
Parent bin: Lipid metabolism > glycerolipid biosynthesis > phosphatidylglycerol

Genes assigned to this bin (3):
- MSTRG.20729
- MSTRG.9928
- MSTRG.4094
